# Nicotinate and nicotinamide metabolism - Mycobacterium heckeshornense
KEGG pathway mhek00760
Organism: Mycobacterium heckeshornense (Prokaryotes > Bacteria > Actinomycetota > Mycobacterium)
The steps and any description are KEGG's general ones. This genome's genes are matched to them by orthology.
Class: Metabolism > Metabolism of cofactors and vitamins

## NAD biosynthesis, aspartate => quinolinate => NAD (module M00115, complete in this genome)
Step 1: L-Aspartate => Iminoaspartate. L-Aspartate + Oxygen <=> Iminoaspartate + Hydrogen peroxide (R00481, EC 1.4.3.16). Catalysed by L-aspartate oxidase: nadB (JMUB5695_02721).
Step 2: Iminoaspartate => Quinolinate. Quinolinate + 2 H2O + Orthophosphate <=> Iminoaspartate + Glycerone phosphate (R04292, EC 2.5.1.72). Catalysed by quinolinate synthase: nadA (JMUB5695_02722).
Step 3: Quinolinate => Nicotinate D-ribonucleotide. Nicotinate D-ribonucleotide + Diphosphate + CO2 <=> Quinolinate + 5-Phospho-alpha-D-ribose 1-diphosphate (R03348, EC 2.4.2.19). Catalysed by nicotinate-nucleotide pyrophosphorylase (carboxylating): nadC (JMUB5695_02720).
Step 4: Nicotinate D-ribonucleotide <=> Deamino-NAD+. ATP + Nicotinate D-ribonucleotide <=> Diphosphate + Deamino-NAD+ (R03005, EC 2.7.7.18). Catalysed by nicotinate-nucleotide adenylyltransferase: nadD (JMUB5695_01940).
Step 5: Deamino-NAD+ => NAD+. ATP + Deamino-NAD+ + L-Glutamine + H2O <=> AMP + Diphosphate + NAD+ + L-Glutamate (R00257, EC 6.3.5.1). Catalysed by NAD+ synthase (glutamine-hydrolysing): nadE (JMUB5695_01930).

## Further reactions
- Succinate semialdehyde => Succinate. Succinate semialdehyde + NAD+ + H2O <=> Succinate + NADH + H+ (R00713, EC 1.2.1.16). Catalysed by succinate-semialdehyde dehydrogenase / glutarate-semialdehyde dehydrogenase: gabD1 (JMUB5695_04475).
- Succinate semialdehyde => Succinate. Succinate semialdehyde + NADP+ + H2O <=> Succinate + NADPH + H+ (R00714, EC 1.2.1.16, 1.2.1.79). Catalysed by succinate-semialdehyde dehydrogenase / glutarate-semialdehyde dehydrogenase: gabD1.
- Nicotinate D-ribonucleotide <=> Nicotinate. Nicotinate D-ribonucleotide + Diphosphate + ADP + Orthophosphate <=> Nicotinate + 5-Phospho-alpha-D-ribose 1-diphosphate + ATP + H2O + H+ (R01724, EC 6.3.4.21). Catalysed by nicotinate phosphoribosyltransferase: pncB1_1 (JMUB5695_01458), pncB1_2 (JMUB5695_01726).
- Nicotinate D-ribonucleoside <=> Nicotinate. Nicotinate D-ribonucleoside + Orthophosphate <=> Nicotinate + alpha-D-Ribose 1-phosphate + H+ (R02295, EC 2.4.2.1). Catalysed by purine-nucleoside phosphorylase: punA (JMUB5695_03723).
- Deamino-NAD+ => Nicotinate D-ribonucleotide. Deamino-NAD+ + H2O <=> AMP + Nicotinate D-ribonucleotide (R03004, EC 3.6.1.22, 3.6.1.9). Catalysed by NAD+ diphosphatase: nudC (JMUB5695_03577); nucleoside triphosphate diphosphatase: mazG (JMUB5695_01270).
- Nicotinamide => Nicotinate. Nicotinamide + H2O <=> Nicotinate + Ammonia (R01268, EC 3.5.1.19). Catalysed by nicotinamidase/pyrazinamidase: pncA (JMUB5695_02306).
- NAD+ => Nicotinamide D-ribonucleotide. NAD+ + H2O <=> AMP + Nicotinamide D-ribonucleotide (R00103, EC 3.6.1.22, 3.6.1.9). Catalysed by NAD+ diphosphatase: nudC; nucleoside triphosphate diphosphatase: mazG.
- Nicotinamide D-ribonucleotide <=> NAD+. ATP + Nicotinamide D-ribonucleotide <=> Diphosphate + NAD+ (R00137, EC 2.7.7.18). Catalysed by nicotinate-nucleotide adenylyltransferase: nadD.
- NAD+ => NADP+. ATP + NAD+ <=> ADP + NADP+ (R00104, EC 2.7.1.23). Catalysed by NAD+ kinase: ppnK (JMUB5695_02626).
- NAD+ => Nicotinamide. NAD+ + Histone N6-acetyl-L-lysine + H2O <=> Nicotinamide + Histone-L-lysine + O-Acetyl-ADP-ribose + H+ (R10633, EC 2.3.1.286). Catalysed by NAD-dependent protein deacetylase/lipoamidase: cobB_1 (JMUB5695_01399).
- NAD+ => Nicotinamide. NAD+ + Protein N6-acetyl-L-lysine + H2O <=> Nicotinamide + Protein lysine + O-Acetyl-ADP-ribose + H+ (R10634, EC 2.3.1.286). Catalysed by NAD-dependent protein deacetylase/lipoamidase: cobB_1.
- NAD+ <=> NADP+. NADPH + NAD+ + H+ <=> NADP+ + NADH + H+ (R13176, EC 7.1.1.1). Catalysed by proton-translocating NAD(P)+ transhydrogenase subunit alpha: pntAb (JMUB5695_04584), pntAa (JMUB5695_04585); proton-translocating NAD(P)+ transhydrogenase subunit beta: pntB (JMUB5695_04583).
- Nicotinamide-beta-riboside <=> Nicotinamide. Nicotinamide-beta-riboside + Orthophosphate <=> Nicotinamide + alpha-D-Ribose 1-phosphate (R02294, EC 2.4.2.1). Catalysed by purine-nucleoside phosphorylase: punA.

## Modules complete in this genome
- NAD biosynthesis, aspartate => quinolinate => NAD (M00115)
